Regulon: LOC104121350 targets
Species: Nicotiana tomentosiformis
Database: PlantRegMap

Genes with the motif in their promoter (794):
atpF, atpH, LOC104084478, LOC104084513, LOC104084553, LOC104084672, LOC104084676, LOC104084679, LOC104084726, LOC104084771, LOC104084854, LOC104084873, LOC104084980, LOC104084982, LOC104085066, LOC104085071, LOC104085079, LOC104085199, LOC104085402, LOC104085429, LOC104085447, LOC104085495, LOC104085503, LOC104085518, LOC104085540,
LOC104085541, LOC104085546, LOC104085570, LOC104085670, LOC104085760, LOC104085800, LOC104085834, LOC104085884, LOC104085908, LOC104085911, LOC104085921, LOC104085922, LOC104085949, LOC104086001, LOC104086065, LOC104086085, LOC104086104, LOC104086160, LOC104086206, LOC104086207, LOC104086224, LOC104086268, LOC104086282, LOC104086370, LOC104086386,
LOC104086435, LOC104086501, LOC104086505, LOC104086582, LOC104086618, LOC104086724, LOC104086845, LOC104086862, LOC104086868, LOC104086891, LOC104086951, LOC104087034, LOC104087038, LOC104087071, LOC104087072, LOC104087127, LOC104087128, LOC104087139, LOC104087171, LOC104087220, LOC104087256, LOC104087269, LOC104087285, LOC104087297, LOC104087385,
LOC104087469, LOC104087750, LOC104087838, LOC104087847, LOC104087873, LOC104088059, LOC104088224, LOC104088264, LOC104088316, LOC104088338, LOC104088359, LOC104088387, LOC104088399, LOC104088440, LOC104088480, LOC104088614, LOC104088619, LOC104088624, LOC104088660, LOC104088784, LOC104088809, LOC104088836, LOC104088900, LOC104088925, LOC104089026,
LOC104089030, LOC104089069, LOC104089132, LOC104089159, LOC104089199, LOC104089348, LOC104089399, LOC104089421, LOC104089503, LOC104089541, LOC104089546, LOC104089547, LOC104089553, LOC104089622, LOC104089629, LOC104089715, LOC104089716, LOC104089742, LOC104089744, LOC104089872, LOC104089885, LOC104089907, LOC104089938, LOC104089964, LOC104090065,
LOC104090107, LOC104090215, LOC104090290, LOC104090348, LOC104090388, LOC104090534, LOC104090549, LOC104090619, LOC104090655, LOC104090682, LOC104090697, LOC104090706, LOC104090713, LOC104090737, LOC104090787, LOC104090789, LOC104090808, LOC104090823, LOC104091133, LOC104091170, LOC104091180, LOC104091181, LOC104091185, LOC104091244, LOC104091246,
LOC104091335, LOC104091352, LOC104091377, LOC104091396, LOC104091425, LOC104091433, LOC104091463, LOC104091591, LOC104091614, LOC104091675, LOC104091744, LOC104091766, LOC104091778, LOC104091783, LOC104091828, LOC104091900, LOC104091970, LOC104092049, LOC104092054, LOC104092103, LOC104092146, LOC104092176, LOC104092276, LOC104092312, LOC104092350,
LOC104092366, LOC104092460, LOC104092513, LOC104092569, LOC104092578, LOC104092625, LOC104092702, LOC104092707, LOC104092864, LOC104092938, LOC104092941, LOC104092974, LOC104093015, LOC104093216, LOC104093237, LOC104093257, LOC104093273, LOC104093287, LOC104093322, LOC104093341, LOC104093352, LOC104093419, LOC104093447, LOC104093472, LOC104093475,
LOC104093512, LOC104093536, LOC104093544, LOC104093579, LOC104093630, LOC104093680, LOC104093711, LOC104093733, LOC104093792, LOC104093849, LOC104093949, LOC104094096, LOC104094146, LOC104094230, LOC104094274, LOC104094311, LOC104094329, LOC104094349, LOC104094352, LOC104094397, LOC104094404, LOC104094412, LOC104094426, LOC104094587, LOC104094597,
LOC104094637, LOC104094688, LOC104094774, LOC104094778, LOC104094830, LOC104094850, LOC104094858, LOC104094895, LOC104094938, LOC104094979, LOC104094996, LOC104095047, LOC104095124, LOC104095156, LOC104095213, LOC104095237, LOC104095312, LOC104095333, LOC104095355, LOC104095418, LOC104095426, LOC104095434, LOC104095448, LOC104095537, LOC104095538,
LOC104095582, LOC104095712, LOC104095758, LOC104095772, LOC104095792, LOC104095863, LOC104095906, LOC104095992, LOC104095997, LOC104096052, LOC104096087, LOC104096133, LOC104096154, LOC104096214, LOC104096272, LOC104096362, LOC104096379, LOC104096385, LOC104096473, LOC104096495, LOC104096497, LOC104096582, LOC104096688, LOC104096774, LOC104096784,
LOC104096801, LOC104096978, LOC104097001, LOC104097057, LOC104097082, LOC104097086, LOC104097096, LOC104097121, LOC104097134, LOC104097137, LOC104097190, LOC104097216, LOC104097222, LOC104097270, LOC104097356, LOC104097357, LOC104097358, LOC104097366, LOC104097418, LOC104097450, LOC104097556, LOC104097618, LOC104097652, LOC104097663, LOC104097678,
LOC104097685, LOC104097756, LOC104097820, LOC104098034, LOC104098036, LOC104098064, LOC104098131, LOC104098213, LOC104098230, LOC104098310, LOC104098318, LOC104098331, LOC104098349, LOC104098479, LOC104098554, LOC104098626, LOC104098716, LOC104098771, LOC104098787, LOC104098789, LOC104098868, LOC104098947, LOC104099040, LOC104099084, LOC104099305,
LOC104099339, LOC104099348, LOC104099413, LOC104099441, LOC104099545, LOC104099597, LOC104099617, LOC104099621, LOC104099631, LOC104099644, LOC104099752, LOC104099771, LOC104099851, LOC104099854, LOC104099868, LOC104099886, LOC104100012, LOC104100054, LOC104100060, LOC104100099, LOC104100172, LOC104100185, LOC104100189, LOC104100206, LOC104100226,
LOC104100241, LOC104100263, LOC104100301, LOC104100374, LOC104100419, LOC104100440, LOC104100453, LOC104100462, LOC104100487, LOC104100529, LOC104100535, LOC104100542, LOC104100570, LOC104100625, LOC104100643, LOC104100645, LOC104100664, LOC104100697, LOC104100832, LOC104100998, LOC104101131, LOC104101156, LOC104101218, LOC104101279, LOC104101322,
LOC104101337, LOC104101349, LOC104101486, LOC104101573, LOC104101587, LOC104101773, LOC104101775, LOC104101827, LOC104101846, LOC104101903, LOC104101906, LOC104101927, LOC104102002, LOC104102006, LOC104102086, LOC104102180, LOC104102224, LOC104102228, LOC104102278, LOC104102306, LOC104102351, LOC104102421, LOC104102443, LOC104102451, LOC104102487,
LOC104102566, LOC104102653, LOC104102671, LOC104102678, LOC104102735, LOC104102754, LOC104102781, LOC104102850, LOC104102895, LOC104102915, LOC104102996, LOC104103000, LOC104103102, LOC104103143, LOC104103144, LOC104103161, LOC104103162, LOC104103164, LOC104103193, LOC104103196, LOC104103232, LOC104103400, LOC104103415, LOC104103527, LOC104103552,
LOC104103636, LOC104103646, LOC104103684, LOC104103724, LOC104103745, LOC104103771, LOC104103871, LOC104103910, LOC104103996, LOC104104022, LOC104104037, LOC104104039, LOC104104062, LOC104104120, LOC104104162, LOC104104175, LOC104104227, LOC104104408, LOC104104454, LOC104104612, LOC104104724, LOC104104839, LOC104104878, LOC104104911, LOC104104922,
LOC104104930, LOC104105008, LOC104105011, LOC104105053, LOC104105068, LOC104105117, LOC104105154, LOC104105155, LOC104105174, LOC104105226, LOC104105262, LOC104105272, LOC104105364, LOC104105476, LOC104105481, LOC104105505, LOC104105599, LOC104105671, LOC104105698, LOC104105783, LOC104105797, LOC104105857, LOC104105998, LOC104106025, LOC104106089,
LOC104106132, LOC104106139, LOC104106180, LOC104106248, LOC104106255, LOC104106434, LOC104106453, LOC104106504, LOC104106558, LOC104106566, LOC104106592, LOC104106607, LOC104106621, LOC104106623, LOC104106660, LOC104106670, LOC104106732, LOC104106779, LOC104106942, LOC104107003, LOC104107074, LOC104107095, LOC104107129, LOC104107286, LOC104107375,
LOC104107523, LOC104107530, LOC104107537, LOC104107570, LOC104107609, LOC104107629, LOC104107671, LOC104107687, LOC104107807, LOC104107863, LOC104107976, LOC104108038, LOC104108101, LOC104108382, LOC104108464, LOC104108473, LOC104108527, LOC104108537, LOC104108820, LOC104108822, LOC104108833, LOC104108885, LOC104109029, LOC104109065, LOC104109090,
LOC104109161, LOC104109231, LOC104109353, LOC104109356, LOC104109364, LOC104109370, LOC104109382, LOC104109436, LOC104109461, LOC104109474, LOC104109573, LOC104109577, LOC104109885, LOC104109908, LOC104109919, LOC104109939, LOC104109940, LOC104109968, LOC104110026, LOC104110072, LOC104110077, LOC104110132, LOC104110151, LOC104110201, LOC104110221,
LOC104110244, LOC104110262, LOC104110305, LOC104110335, LOC104110385, LOC104110391, LOC104110429, LOC104110439, LOC104110462, LOC104110509, LOC104110617, LOC104110628, LOC104110646, LOC104110647, LOC104110672, LOC104110699, LOC104110710, LOC104110932, LOC104110939, LOC104110941, LOC104110966, LOC104111091, LOC104111101, LOC104111131, LOC104111161,
LOC104111682, LOC104111683, LOC104111686, LOC104111773, LOC104111884, LOC104111927, LOC104111995, LOC104112026, LOC104112066, LOC104112155, LOC104112176, LOC104112203, LOC104112251, LOC104112280, LOC104112330, LOC104112394, LOC104112433, LOC104112508, LOC104112535, LOC104112662, LOC104112675, LOC104112678, LOC104112688, LOC104112692, LOC104112701,
LOC104112722, LOC104112768, LOC104112894, LOC104112928, LOC104112978, LOC104113076, LOC104113248, LOC104113314, LOC104113320, LOC104113340, LOC104113343, LOC104113365, LOC104113366, LOC104113402, LOC104113424, LOC104113433, LOC104113448, LOC104113472, LOC104113751, LOC104113764, LOC104113859, LOC104113999, LOC104114028, LOC104114052, LOC104114093,
LOC104114126, LOC104114150, LOC104114170, LOC104114247, LOC104114307, LOC104114328, LOC104114349, LOC104114376, LOC104114409, LOC104114415, LOC104114552, LOC104114602, LOC104114634, LOC104114651, LOC104114666, LOC104114714, LOC104114735, LOC104114824, LOC104114825, LOC104114827, LOC104114912, LOC104114918, LOC104115007, LOC104115066, LOC104115089,
LOC104115228, LOC104115252, LOC104115293, LOC104115317, LOC104115329, LOC104115338, LOC104115365, LOC104115409, LOC104115429, LOC104115570, LOC104115689, LOC104115746, LOC104115819, LOC104115849, LOC104115895, LOC104115916, LOC104115947, LOC104115980, LOC104116145, LOC104116146, LOC104116203, LOC104116204, LOC104116213, LOC104116311, LOC104116318,
LOC104116322, LOC104116716, LOC104116739, LOC104116894, LOC104116895, LOC104116967, LOC104117011, LOC104117101, LOC104117199, LOC104117236, LOC104117237, LOC104117245, LOC104117314, LOC104117315, LOC104117359, LOC104117366, LOC104117391, LOC104117392, LOC104117394, LOC104117410, LOC104117414, LOC104117424, LOC104117565, LOC104117584, LOC104117589,
LOC104117608, LOC104117663, LOC104117700, LOC104117755, LOC104117831, LOC104117839, LOC104117919, LOC104117989, LOC104118126, LOC104118136, LOC104118181, LOC104118182, LOC104118284, LOC104118471, LOC104118531, LOC104118532, LOC104118552, LOC104118577, LOC104118621, LOC104118632, LOC104118761, LOC104118811, LOC104118894, LOC104118920, LOC104118949,
LOC104118984, LOC104119020, LOC104119078, LOC104119108, LOC104119166, LOC104119202, LOC104119209, LOC104119214, LOC104119222, LOC104119224, LOC104119227, LOC104119266, LOC104119338, LOC104119502, LOC104119555, LOC104119564, LOC104119737, LOC104119769, LOC104119780, LOC104119798, LOC104119895, LOC104119925, LOC104119960, LOC104120020, LOC104120027,
LOC104120043, LOC104120142, LOC104120209, LOC104120386, LOC104120425, LOC104120481, LOC104120493, LOC104120494, LOC104120601, LOC104120651, LOC104120659, LOC104120785, LOC104120802, LOC104120830, LOC104120850, LOC104120920, LOC104120993, LOC104121057, LOC104121145, LOC104121159, LOC104121324, LOC104121350, LOC104121438, LOC104121529, LOC104121542,
LOC104121543, LOC104121599, LOC104121602, LOC104121627, LOC104121629, LOC104121647, NitoCp017, NitoCp030, TRNAA-UGC, TRNAC-GCA, TRNAL-UAA, TRNAM-CAU, TRNAN-GUU, TRNAP-CGG, TRNAR-UCG, TRNAT-UGU, TRNAY-GUA, trnR, trnT
